Glycerol degradation via glycerol kinase pathway in Tessaracoccus defluvii

Class: Polyol metabolism. Proteins placed by automatic annotation (unreviewed entries).

Sub-pathway: sn-glycerol 3-phosphate from glycerol
Step 1 of 1: glycerol kinase (EC 2.7.1.30). Genes: glpK (H9L22_13480, A0A7H0H3X1)
  glycerol + ATP = sn-glycerol 3-phosphate + ADP + H(+) [RHEA:21644]
